Pathway: Ubiquinone and other terpenoid-quinone biosynthesis - Citrobacter rodentium
KEGG pathway cro00130
Organism: Citrobacter rodentium (Prokaryotes > Bacteria > Enterobacteria > Citrobacter)
The steps and any description are KEGG's general ones. This genome's genes are matched to them by orthology.
Class: Metabolism > Metabolism of cofactors and vitamins

Ubiquinone (UQ), also called coenzyme Q, and plastoquinone (PQ) are electron carriers in oxidative phosphorylation and photosynthesis, respectively. The quinoid nucleus of ubiquinone is derived from the shikimate pathway; 4-hydroxybenzoate is directly formed from chorismate in bacteria, while it can be formed from either chorismate or tyrosine in yeast. The following biosynthesis of terpenoid moiety involves reactions of prenylation, decarboxylation, and three hydroxylations alternating with three methylations. The order of these reactions are somewhat different between bacteria and yeast. Phylloquinone (vitamin K1), menaquinone (vitamin K2), and tocopherol (vitamin E) are fat-soluble vitamins. Phylloquinone is a compound present in all photosynthetic plants serving as a cofactor for photosystem I-mediated electron transport. Menaquinone is an obligatory component of the electron-transfer pathway in bacteria.

Menaquinone biosynthesis, chorismate (+ polyprenyl-PP) => menaquinol (module M00116, complete in this genome):
Step 1: Chorismate <=> Isochorismate (R01717, EC 5.4.4.2). Catalysed by isochorismate synthase: entC (ROD_06021); menaquinone-specific isochorismate synthase: menF (ROD_26721).
Step 2: Isochorismate => 2-Succinyl-5-enolpyruvyl-6-hydroxy-3-cyclohexene-1-carboxylate. Isochorismate + 2-Oxoglutarate <=> 2-Succinyl-5-enolpyruvyl-6-hydroxy-3-cyclohexene-1-carboxylate + CO2 (R08165, EC 2.2.1.9). Catalysed by 2-succinyl-5-enolpyruvyl-6-hydroxy-3-cyclohexene-1-carboxylate synthase: menD (ROD_26711).
Step 3: 2-Succinyl-5-enolpyruvyl-6-hydroxy-3-cyclohexene-1-carboxylate => (1R,6R)-6-Hydroxy-2-succinylcyclohexa-2,4-diene-1-carboxylate. 2-Succinyl-5-enolpyruvyl-6-hydroxy-3-cyclohexene-1-carboxylate <=> (1R,6R)-6-Hydroxy-2-succinylcyclohexa-2,4-diene-1-carboxylate + Pyruvate (R08166, EC 4.2.99.20). Catalysed by 2-succinyl-6-hydroxy-2,4-cyclohexadiene-1-carboxylate synthase: ROD_26701.
Step 4: (1R,6R)-6-Hydroxy-2-succinylcyclohexa-2,4-diene-1-carboxylate => 2-Succinylbenzoate. 2-Succinylbenzoate + H2O <=> (1R,6R)-6-Hydroxy-2-succinylcyclohexa-2,4-diene-1-carboxylate (R04031, EC 4.2.1.113). Catalysed by o-succinylbenzoate synthase: menC (ROD_26681).
Step 5: 2-Succinylbenzoate => 2-Succinylbenzoyl-CoA. ATP + 2-Succinylbenzoate + CoA <=> AMP + Diphosphate + 2-Succinylbenzoyl-CoA (R04030, EC 6.2.1.26). Catalysed by o-succinylbenzoate---CoA ligase: menE (ROD_26671).
Step 6: 2-Succinylbenzoyl-CoA <=> 1,4-Dihydroxy-2-naphthoyl-CoA. 2-Succinylbenzoyl-CoA <=> 1,4-Dihydroxy-2-naphthoyl-CoA + H2O (R07263, EC 4.1.3.36). Catalysed by naphthoate synthase: menB (ROD_26691).
Step 7: 1,4-Dihydroxy-2-naphthoyl-CoA => 1,4-Dihydroxy-2-naphthoate. 1,4-Dihydroxy-2-naphthoyl-CoA + H2O <=> 1,4-Dihydroxy-2-naphthoate + CoA (R07262, EC 3.1.2.28). Catalysed by 1,4-dihydroxy-2-naphthoyl-CoA hydrolase: ROD_13641.
Step 8: 1,4-Dihydroxy-2-naphthoate + all-trans-Polyprenyl diphosphate => Demethylmenaquinol. all-trans-Polyprenyl diphosphate + 1,4-Dihydroxy-2-naphthoate <=> Demethylmenaquinol + Diphosphate + CO2 (R10757, EC 2.5.1.74). Catalysed by 1,4-dihydroxy-2-naphthoate polyprenyltransferase: menA (ROD_38161).
Step 9: Demethylmenaquinol => Menaquinol. Demethylmenaquinol + S-Adenosyl-L-methionine <=> Menaquinol + S-Adenosyl-L-homocysteine (R09736, EC 2.1.1.163). Catalysed by demethylmenaquinone methyltransferase / 2-methoxy-6-polyprenyl-1,4-benzoquinol methylase: ubiE (ROD_39211).

Ubiquinone biosynthesis, prokaryotes, chorismate (+ polyprenyl-PP) => ubiquinol (module M00117, complete in this genome):
Step 1: Chorismate <=> 4-Hydroxybenzoate. 4-Hydroxybenzoate + Pyruvate <=> Chorismate (R01302, EC 4.1.3.40). Catalysed by chorismate lyase: ubiC (ROD_37071).
Step 2: 4-Hydroxybenzoate + all-trans-Polyprenyl diphosphate => 4-Hydroxy-3-polyprenylbenzoate. all-trans-Polyprenyl diphosphate + 4-Hydroxybenzoate <=> 4-Hydroxy-3-polyprenylbenzoate + Diphosphate (R05000, EC 2.5.1.39). Catalysed by 4-hydroxybenzoate polyprenyltransferase: ubiA (ROD_37061).
Step 3: 4-Hydroxy-3-polyprenylbenzoate => 2-Polyprenylphenol. 2-Polyprenylphenol + CO2 <=> 4-Hydroxy-3-polyprenylbenzoate (R04985, EC 4.1.1.98). Catalysed by 4-hydroxy-3-polyprenylbenzoate decarboxylase: ubiD (ROD_39131); flavin prenyltransferase: ubiX (ROD_27191), ROD_30701.
Step 4: 2-Polyprenylphenol => 2-Polyprenyl-6-hydroxyphenol. 2-Polyprenylphenol + NADPH + H+ + Oxygen <=> 2-Polyprenyl-6-hydroxyphenol + NADP+ + H2O (R08768, EC 1.14.13.240). Catalysed by 2-polyprenylphenol 6-hydroxylase: visC (ROD_49271).
Step 5: 2-Polyprenyl-6-hydroxyphenol => 2-Polyprenyl-6-methoxyphenol. 2-Polyprenyl-6-hydroxyphenol + S-Adenosyl-L-methionine <=> 2-Polyprenyl-6-methoxyphenol + S-Adenosyl-L-homocysteine (R08769, EC 2.1.1.222). Catalysed by 2-polyprenyl-6-hydroxyphenyl methylase / 3-demethylubiquinone-9 3-methyltransferase: ubiG (ROD_23541).
Step 6: 2-Polyprenyl-6-methoxyphenol => 2-Methoxy-6-all-trans-polyprenyl-1,4-benzoquinol. 2-Polyprenyl-6-methoxyphenol + Oxygen <=> 2-Methoxy-6-all-trans-polyprenyl-1,4-benzoquinol + H2O (R12658, EC 1.14.13.-). Catalysed by 2-octaprenyl-6-methoxyphenol hydroxylase: ubiH (ROD_49261).
Step 7: 2-Methoxy-6-all-trans-polyprenyl-1,4-benzoquinol => 5-Methoxy-2-methyl-3-(all-trans-polyprenyl)benzene-1,4-diol. S-Adenosyl-L-methionine + 2-Methoxy-6-all-trans-polyprenyl-1,4-benzoquinol <=> S-Adenosyl-L-homocysteine + 5-Methoxy-2-methyl-3-(all-trans-polyprenyl)benzene-1,4-diol (R09737, EC 2.1.1.201). Catalysed by demethylmenaquinone methyltransferase / 2-methoxy-6-polyprenyl-1,4-benzoquinol methylase: ubiE.
Step 8: 5-Methoxy-2-methyl-3-(all-trans-polyprenyl)benzene-1,4-diol => 3-Demethylubiquinol. 5-Methoxy-2-methyl-3-(all-trans-polyprenyl)benzene-1,4-diol + Reduced acceptor + Oxygen <=> 3-Demethylubiquinol + Acceptor + H2O (R12067, EC 1.14.99.60). Catalysed by 3-demethoxyubiquinol 3-hydroxylase: ubiF (ROD_06751).
Step 9: 3-Demethylubiquinol => Ubiquinol. S-Adenosyl-L-methionine + 3-Demethylubiquinol <=> S-Adenosyl-L-homocysteine + Ubiquinol (R12657, EC 2.1.1.64). Catalysed by 2-polyprenyl-6-hydroxyphenyl methylase / 3-demethylubiquinone-9 3-methyltransferase: ubiG.

Ubiquinone biosynthesis, O2-independent, prokaryotes, chorismate (+ polyprenyl-PP) => ubiquinol (module M00989, complete in this genome):
Step 1: Chorismate <=> 4-Hydroxybenzoate. Reaction R01302 (ubiC), as in step 1 of module M00117.
Step 2: 4-Hydroxybenzoate + all-trans-Polyprenyl diphosphate => 4-Hydroxy-3-polyprenylbenzoate. Reaction R05000 (ubiA), as in step 2 of module M00117.
Step 3: 4-Hydroxy-3-polyprenylbenzoate => 2-Polyprenylphenol. Reaction R04985 (ubiD, ubiX, ROD_30701), as in step 3 of module M00117.
Step 4: 2-Polyprenylphenol => 2-Polyprenyl-6-hydroxyphenol. 2-Polyprenylphenol + Prephenate + Acceptor <=> 2-Polyprenyl-6-hydroxyphenol + Phenylpyruvate + CO2 + Reduced acceptor (R13439, EC 1.97.1.15). Catalysed by 2-(all-trans-polyprenyl)phenol 6-hydroxylase (prephenate) UbiU: ROD_46741; 2-(all-trans-polyprenyl)phenol 6-hydroxylase (prephenate) UbiV: ROD_46731.
Step 5: 2-Polyprenyl-6-hydroxyphenol => 2-Polyprenyl-6-methoxyphenol. Reaction R08769 (ubiG), as in step 5 of module M00117.
Step 6: 2-Polyprenyl-6-methoxyphenol => 2-Methoxy-6-all-trans-polyprenyl-1,4-benzoquinol. 2-Polyprenyl-6-methoxyphenol + Prephenate + Acceptor <=> 2-Methoxy-6-all-trans-polyprenyl-1,4-benzoquinol + Phenylpyruvate + CO2 + Reduced acceptor (R13440, EC 1.97.1.15). Catalysed by 2-(all-trans-polyprenyl)phenol 6-hydroxylase (prephenate) UbiU: ROD_46741; 2-(all-trans-polyprenyl)phenol 6-hydroxylase (prephenate) UbiV: ROD_46731.
Step 7: 2-Methoxy-6-all-trans-polyprenyl-1,4-benzoquinol => 5-Methoxy-2-methyl-3-(all-trans-polyprenyl)benzene-1,4-diol. Reaction R09737 (ubiE), as in step 7 of module M00117.
Step 8: 5-Methoxy-2-methyl-3-(all-trans-polyprenyl)benzene-1,4-diol => 3-Demethylubiquinol. 5-Methoxy-2-methyl-3-(all-trans-polyprenyl)benzene-1,4-diol + Prephenate + Acceptor <=> 3-Demethylubiquinol + Phenylpyruvate + CO2 + Reduced acceptor (R13441, EC 1.97.1.15). Catalysed by 2-(all-trans-polyprenyl)phenol 6-hydroxylase (prephenate) UbiU: ROD_46741; 2-(all-trans-polyprenyl)phenol 6-hydroxylase (prephenate) UbiV: ROD_46731.
Step 9: 3-Demethylubiquinol => Ubiquinol. Reaction R12657 (ubiG), as in step 9 of module M00117.

Further reactions:
  Phylloquinone => Phylloquinol. Phylloquinone + NADH + H+ <=> Phylloquinol + NAD+ (R03816, EC 1.6.5.2). Catalysed by NAD(P)H dehydrogenase (quinone): wrbA (ROD_10641); NAD(P)H dehydrogenase (quinone): ROD_32661.
  Links 2-Polyprenyl-3-methyl-6-methoxy-1,4-benzoquinone and 2-Polyprenyl-3-methyl-5-hydroxy-6-methoxy-1,4-benzoquinone. 2-Polyprenyl-3-methyl-6-methoxy-1,4-benzoquinone + Reduced acceptor + Oxygen <=> 2-Polyprenyl-3-methyl-5-hydroxy-6-methoxy-1,4-benzoquinone + Acceptor + H2O (R08775, EC 1.14.13.-). Catalysed by 3-demethoxyubiquinol 3-hydroxylase: ubiF.
  Menaquinone => Menaquinol. Menaquinone + H+ + NADH <=> Menaquinol + NAD+ (R02964, EC 1.6.5.2). Catalysed by NAD(P)H dehydrogenase (quinone): wrbA; NAD(P)H dehydrogenase (quinone): ROD_32661.
  2-Polyprenyl-6-methoxyphenol + Oxygen <=> 2-Polyprenyl-6-methoxy-1,4-benzoquinone + H2O (R08773, EC 1.14.13.-). Catalysed by 2-octaprenyl-6-methoxyphenol hydroxylase: ubiH.
  2-Polyprenyl-6-methoxy-1,4-benzoquinone + S-Adenosyl-L-methionine <=> 2-Polyprenyl-3-methyl-6-methoxy-1,4-benzoquinone + S-Adenosyl-L-homocysteine (R08774). Catalysed by demethylmenaquinone methyltransferase / 2-methoxy-6-polyprenyl-1,4-benzoquinol methylase: ubiE.

Other genes on the map:
  ROD_46751: conserved hypothetical protein [K24843]

Modules complete in this genome:
  Menaquinone biosynthesis, chorismate (+ polyprenyl-PP) => menaquinol (M00116)
  Ubiquinone biosynthesis, prokaryotes, chorismate (+ polyprenyl-PP) => ubiquinol (M00117)
  Ubiquinone biosynthesis, O2-independent, prokaryotes, chorismate (+ polyprenyl-PP) => ubiquinol (M00989)
